Organism: Lactuca sativa
Source: MapMan bin assignment (PLAZA 5.0)

Genes assigned to this bin (2):
- Lsat_1_v5_gn_0_16841
- Lsat_1_v5_gn_2_102421

MapMan bin: Cell wall organisation > cutin and suberin > cuticular lipid formation > fatty acyl in-chain hydroxylase
Identifier: 21.9.1.2
Parent bin: Cell wall organisation > cutin and suberin > cuticular lipid formation
